DTDP-L-rhamnose biosynthesis in Saccharopolyspora aridisoli

Class: Carbohydrate biosynthesis. Proteins placed by automatic annotation (unreviewed entries).

Other members. Genes: rfbD (E1161_02635, A0A4R4UWA8)
